Organism: Aquilegia oxysepala
Source: MapMan bin assignment (PLAZA 5.0)

Genes assigned to this bin (1):
- Aqoxy3G00330

MapMan bin: Cell cycle organisation > mitosis and meiosis > meiotic recombination > DNA strand exchange > HOP2-MND1 presynaptic filament stabilization complex > component HOP2
Identifier: 13.3.5.4.5.2
Parent bin: Cell cycle organisation > mitosis and meiosis > meiotic recombination > DNA strand exchange > HOP2-MND1 presynaptic filament stabilization complex
